Exchange and demand reactions in unclassified Muribaculaceae (metagenomic species pangenome msp_0525)
Subsystem of Gut microbiome atlas model msp_0525, a genome-scale metabolic model of unclassified Muribaculaceae (metagenomic species pangenome msp_0525). It holds 132 reactions.

Boundary reactions, boundary, both ways: Cl-; Cu2+; Mg; Ca2+; H2O; Fe2+; fe3; L-Alanine; L-Arginine; L-Asparagine; L-Aspartate; L-Cysteine; L-Glutamate; L-Glutamine; L-Histidine; L-Isoleucine; L-Leucine; L-Lysine; L-Methionine; L-Phenylalanine; L-Threonine; L-Tryptophan; L-Tyrosine; L-Valine; Glycine; L-Proline; Mn2+; Co2+; Folate; H+; Zn2+; L-Serine.

Boundary reactions, boundary, enters the system: Sulfate; Nitrite; Phosphate; D-Glucose; Adenosine; AMP; Deoxyadenosine; Deoxycytidine; D-Ribose; Heme; HYXN; Inosine; LACT; L-Arabinose; Maltose; Niacin; Pyridoxal; Riboflavin; Sucrose; Thymidine; Thyminose; Uracil; Uridine; PAN; D-Fructose; beta D-Galactose; Starch; Melibiose.

Boundary reactions, boundary, leaves the system: NH3; Biomass; D-Lactate; Formate; L-Lactate; Propionate; CO2; Acetate; Succinate; (S,S)-2,3-Butanediol; H2S; Acetaldehyde; Choline; Acetoacetate; Formaldehyde; Fumarate; indol; Isovaleric acid.

Boundary reactions, boundary, closed by default: O2; Amylotriose; BIOT; Cytidine; Cytosine; D-Alanine; Deoxyguanosine; Deoxyinosine; Deoxyuridine; D-Serine; GLUM; Glycerol; GSH; Guanine; Homocysteine; L-Inositol; Ornithine; PPi; XAN; (R)-3-Hydroxybutanoate; 5'-Deoxyadenosine; Calomide; Cbl; Cys-Gly; Glycolaldehyde; Maltohexaose; Methanol; N-Acetyl-D-glucosamine; PM; Putrescine; Spermidine; Taurine; Thiamin; Oxidized glutathione; Adenine; Nicotinamide; D-Glutamate; N-Acetyl-D-mannosamine; Siroheme; Selenate; Menaquinone 7; 2-Demethylmenaquinone 8; Menaquinone 8; Ubiquinone-8; ABEE; Neu5Ac; Nicotinamide ribonucleotide; 1,2-Diacyl-sn-glycerol dioctadecanoyl; L-Fucose; Arabinan; Amylose; Melitose; H2O2; Sulfite.